Base excision repair - Trametes versicolor
KEGG pathway tvs03410
Organism: Trametes versicolor (Eukaryotes > Fungi > Basidiomycetes > Agaricomycetes)
Genes are placed on KEGG's reference pathway by orthology. The organism may not use every step.
Class: Genetic Information Processing > Replication and repair

Base excision repair (BER) is the predominant DNA damage repair pathway for the processing of small base lesions, derived from oxidation and alkylation damages. BER is normally defined as DNA repair initiated by lesion-specific DNA glycosylases and completed by either of the two sub-pathways: short-patch BER where only one nucleotide is replaced and long-patch BER where 2-13 nucleotides are replaced. Each sub-pathway of BER relies on the formation of protein complexes that assemble at the site of the DNA lesion and facilitate repair in a coordinated fashion. This process of complex formation appears to provide an increase in specificity and efficiency to the BER pathway, thereby facilitating the maintenance of genome integrity by preventing the accumulation of highly toxic repair intermediates.

Genes:
- TRAVEDRAFT_112494: DNA glycosylase [K01247; EC 3.2.2.21]
- TRAVEDRAFT_112622: DNA glycosylase [K01247; EC 3.2.2.21]
- TRAVEDRAFT_112665: DNA glycosylase [K01247; EC 3.2.2.21]
- TRAVEDRAFT_113342: DNA glycosylase [K01247; EC 3.2.2.21]
- TRAVEDRAFT_113464: DNA glycosylase [K01247; EC 3.2.2.21]
- TRAVEDRAFT_116703: AP endonuclease [K10771; EC 3.1.11.2]
- TRAVEDRAFT_118709: DNA glycosylase [K03660; EC 3.2.2.-, 4.2.99.18]
- TRAVEDRAFT_122509: uncharacterized protein [K03506; EC 2.7.7.7]
- TRAVEDRAFT_136817: DNA 5'-adenosine monophosphate hydrolase [K10863; EC 3.6.1.70, 3.6.1.71, 3.6.1.72]
- TRAVEDRAFT_137083: DNA glycosylase [K20813; EC 3.2.2.29]
- TRAVEDRAFT_139674: ATP-dependent DNA ligase [K10747; EC 6.5.1.1, 6.5.1.6, 6.5.1.7]
- TRAVEDRAFT_140756: PARP-domain-containing protein [K10798, K28005; EC 2.4.2.-, 2.4.2.30]
- TRAVEDRAFT_149763: uracil-DNA glycosylase [K03648; EC 3.2.2.27]
- TRAVEDRAFT_153786: uncharacterized protein [K10801; EC 3.2.2.-]
- TRAVEDRAFT_165448: replication factor C [K10755]
- TRAVEDRAFT_165502: DNA-directed DNA polymerase delta subunit POL31 [K02328]
- TRAVEDRAFT_168084: P-loop containing nucleoside triphosphate hydrolase protein [K10756]
- TRAVEDRAFT_171246: DNA glycosylase [K03575; EC 3.2.2.31]
- TRAVEDRAFT_172376: gamma DNA-directed DNA polymerase [K02332; EC 2.7.7.7]
- TRAVEDRAFT_175325: proliferating cell nuclear antigen [K04802]
- TRAVEDRAFT_19489: uncharacterized protein [K10773; EC 3.2.2.-, 4.2.99.18]
- TRAVEDRAFT_37590: delta DNA polymerase [K02327; EC 2.7.7.7]
- TRAVEDRAFT_42423: AtMMH-1 [K10563; EC 3.2.2.23, 4.2.99.18]
- TRAVEDRAFT_44661: uncharacterized protein [K03504]
- TRAVEDRAFT_44844: epsilon DNA polymerase [K02325; EC 2.7.7.7]
- TRAVEDRAFT_45617: uncharacterized protein [K10771; EC 3.1.11.2]
- TRAVEDRAFT_53064: uncharacterized protein [K02326; EC 2.7.7.7]
- TRAVEDRAFT_55182: P-loop containing nucleoside triphosphate hydrolase protein [K10755]
- TRAVEDRAFT_59509: phospholipase D/nuclease [K10862; EC 3.1.4.-]
- TRAVEDRAFT_59518: uncharacterized protein [K03512; EC 2.7.7.7, 4.2.99.-]
- TRAVEDRAFT_59949: DUF1744-domain-containing protein [K02324; EC 2.7.7.7]
- TRAVEDRAFT_60204: DNA glycosylase [K10773; EC 3.2.2.-, 4.2.99.18]
- TRAVEDRAFT_60413: PIN domain-like protein [K04799; EC 3.1.-.-]
- TRAVEDRAFT_68820: PARP-domain-containing protein [K10798, K28005; EC 2.4.2.-, 2.4.2.30]
- TRAVEDRAFT_70355: DNA replication factor C large subunit [K10754]
- TRAVEDRAFT_71011: PNK3P-domain-containing protein [K08073; EC 3.1.3.32, 2.7.1.78]
- TRAVEDRAFT_71384: PIN domain-like protein [K04799; EC 3.1.-.-]
- TRAVEDRAFT_71842: uncharacterized protein [K03505]
- TRAVEDRAFT_72517: P-loop containing nucleoside triphosphate hydrolase protein [K10756]
- TRAVEDRAFT_77681: proliferating cell nuclear antigen [K04802]
